CAND1: predicted functional interactions
Reactome functional interaction network. Organism: Homo sapiens.

- CAND1 has a predicted functional interaction (classifier score) with ACTL6A (0.90), CAPRIN1 (0.90), CCAR1 (0.90), CDK2 (0.90), DDX3X (0.91), ECT2 (0.92), FUS (0.88), HNRNPAB (0.88), HNRNPD (0.89), HNRNPU (0.91), ILF2 (0.88), ILF3 (0.90), MAP2K1 (0.88), NPM1 (0.88), NSUN2 (0.88), NUDT21 (0.89), POTEF (0.88), PRPF19 (0.88), PUM1 (0.89), RPS3A (0.88), RUVBL1 (0.88), SF3B3 (0.88), SMARCA4 (0.88), SMARCE1 (0.91), STUB1 (0.91), TBL1XR1 (0.89), THRAP3 (0.89), TRIM28 (0.89), TRIM33 (0.90), UBE2N (0.91), XRCC6 (0.89).